Organism: Eucalyptus grandis
Source: MapMan bin assignment (PLAZA 5.0)

Genes assigned to this bin (6):
LOC104437851, LOC104449979, Eucgr.L03071, LOC104449974, LOC104437852, LOC104447604

MapMan bin: Carbohydrate metabolism > sucrose metabolism > degradation > invertase activities > acid beta-fructofuranosidase (CWIN)
Identifier: 3.1.4.1.1
Parent bin: Carbohydrate metabolism > sucrose metabolism > degradation > invertase activities
